Agmatine biosynthesis in Nitrosococcus halophilus Nc 4

Class: Amine and polyamine biosynthesis. Proteins placed by automatic annotation (unreviewed entries).

Sub-pathway: agmatine from L-arginine
Step 1 of 1: arginine decarboxylase (EC 4.1.1.19). Genes: speA (Nhal_3394, D5C0V3)
  L-arginine + H(+) = agmatine + CO2 [RHEA:17641]
